One subsystem of EMBL GEMs Massilia timonae NEU, a genome-scale metabolic model of Massilia timonae NEU: 54 reactions and 36 genes.
The model file names no subsystems; reactions are grouped by the subsystem or pathway that their identifiers have in BiGG, VMH, KEGG or MetaCyc, so a group may be only a fragment of its pathway.

1. Acyl-CoA dehydrogenase (butanoyl-CoA), EC 1.3.99.3
   Butanoyl-CoA + FAD <=> Crotonoyl-CoA + FADH2  (cytosol)
   Genes: WP_005666918.1 or WP_005669775.1 or WP_071360662.1 or WP_071361023.1 or WP_071363112.1 or WP_071363113.1 or WP_083415386.1

2. 3-hydroxyacyl-CoA dehydratase (3-hydroxybutanoyl-CoA), EC 4.2.1.55
   (S)-3-Hydroxybutanoyl-CoA <=> Crotonoyl-CoA + H2O  (cytosol)
   Genes: WP_005666971.1 or WP_005671097.1 or WP_005671463.1 or WP_071361889.1 or WP_071362371.1 or WP_071362804.1

3. Acyl-CoA dehydrogenase (hexanoyl-CoA), EC 1.3.99.3
   FAD + Hexanoyl-CoA (n-C6:0CoA) <=> FADH2 + Trans-Hex-2-enoyl-CoA  (cytosol)
   Genes: WP_005666918.1 or WP_005669775.1 or WP_071360662.1 or WP_071361023.1 or WP_071363112.1 or WP_071363113.1 or WP_083415386.1

4. 3-hydroxyacyl-CoA dehydratase (3-hydroxyhexanoyl-CoA), EC 4.2.1.74
   (S)-3-Hydroxyhexanoyl-CoA <=> H2O + Trans-Hex-2-enoyl-CoA  (cytosol)
   Genes: WP_005666971.1 or WP_005671463.1 or WP_071361889.1 or WP_071362371.1 or WP_071362804.1

5. Acyl-CoA dehydrogenase (octanoyl-CoA), EC 1.3.99.3
   FAD + Octanoyl-CoA (n-C8:0CoA) <=> FADH2 + Trans-Oct-2-enoyl-CoA  (cytosol)
   Genes: WP_005666918.1 or WP_005669775.1 or WP_071360662.1 or WP_071363112.1 or WP_071363113.1 or WP_083415386.1

6. 3-hydroxyacyl-CoA dehydratase (3-hydroxyoctanoyl-CoA), EC 4.2.1.74
   (S)-3-Hydroxyoctanoyl-CoA <=> H2O + Trans-Oct-2-enoyl-CoA  (cytosol)
   Genes: WP_005666971.1 or WP_005671463.1 or WP_071361889.1 or WP_071362371.1 or WP_071362804.1

7. Acyl-CoA dehydrogenase (dodecanoyl-CoA), EC 1.3.99.3
   Dodecanoyl-CoA (n-C12:0CoA) + FAD => Trans-Dodec-2-enoyl-CoA + FADH2  (cytosol)
   Genes: WP_005666918.1 or WP_005669775.1 or WP_071360662.1 or WP_071363112.1 or WP_071363113.1 or WP_083415386.1

8. 3-hydroxyacyl-CoA dehydratase (3-hydroxydodecanoyl-CoA), EC 4.2.1.74
   (S)-3-Hydroxydodecanoyl-CoA <=> Trans-Dodec-2-enoyl-CoA + H2O  (cytosol)
   Genes: WP_005666971.1 or WP_005671463.1 or WP_071361889.1 or WP_071362371.1 or WP_071362804.1

9. Acyl-CoA dehydrogenase (tetradecanoyl-CoA), EC 1.3.99.3
   FAD + Tetradecanoyl-CoA (n-C14:0CoA) <=> FADH2 + Trans-Tetradec-2-enoyl-CoA  (cytosol)
   Genes: WP_005666918.1 or WP_005669775.1 or WP_071360662.1 or WP_071363112.1 or WP_071363113.1 or WP_083415386.1

10. 3-cis-2-trans-enoyl-CoA isomerase, EC 5.3.3.8
   Tetradecenoyl-CoA (n-C14:1CoA) <=> Trans-Tetradec-2-enoyl-CoA  (cytosol)
   Genes: WP_005666971.1 or WP_071361717.1 or WP_071361889.1 or WP_071362371.1 or WP_071362804.1

11. 3-hydroxyacyl-CoA dehydratase (3-hydroxytetradecanoyl-CoA), EC 4.2.1.74
   (S)-3-Hydroxytetradecanoyl-CoA <=> H2O + Trans-Tetradec-2-enoyl-CoA  (cytosol)
   Genes: WP_005666971.1 or WP_005671463.1 or WP_071361889.1 or WP_071362371.1 or WP_071362804.1

12. Acyl-CoA dehydrogenase (octadecanoyl-CoA)
   FAD + Stearoyl-CoA (n-C18:0CoA) <=> FADH2 + Trans-Octadec-2-enoyl-CoA  (cytosol)
   Genes: WP_005666918.1 or WP_005669775.1 or WP_071360662.1 or WP_071363112.1 or WP_071363113.1 or WP_083415386.1

13. 3-cis-2-trans-enoyl-CoA isomerase, EC 5.3.3.8
   Octadecenoyl-CoA (n-C18:1CoA) <=> Trans-Octadec-2-enoyl-CoA  (cytosol)
   Genes: WP_005666971.1 or WP_071361717.1 or WP_071361889.1 or WP_071362371.1 or WP_071362804.1

14. 3-hydroxyacyl-CoA dehydratase (3-hydroxyoctadecanoyl-CoA), EC 4.2.1.134
   (S)-3-Hydroxyoctadecanoyl-CoA <=> H2O + Trans-Octadec-2-enoyl-CoA  (cytosol)
   Genes: WP_005666971.1 or WP_071361889.1 or WP_071362371.1 or WP_071362804.1

15. 3-cis-2-trans-enoyl-CoA isomerase, EC 5.3.3.8
   Hexadecenoyl-CoA (n-C16:1CoA) <=> Trans-Hexadec-2-enoyl-CoA  (cytosol)
   Genes: WP_005666971.1 or WP_071361717.1 or WP_071361889.1 or WP_071362371.1 or WP_071362804.1

16. Acyl-CoA dehydrogenase (hexadecanoyl-CoA), EC 1.3.99.3
   FAD + Palmitoyl-CoA (n-C16:0CoA) <=> FADH2 + Trans-Hexadec-2-enoyl-CoA  (cytosol)
   Genes: WP_005666918.1 or WP_005669775.1 or WP_071360662.1 or WP_071363112.1 or WP_071363113.1 or WP_083415386.1

17. 3-hydroxyacyl-CoA dehydratase (3-hydroxyhexadecanoyl-CoA), EC 4.2.1.74
   (S)-3-Hydroxyhexadecanoyl-CoA <=> H2O + Trans-Hexadec-2-enoyl-CoA  (cytosol)
   Genes: WP_005666971.1 or WP_005671463.1 or WP_071361889.1 or WP_071362371.1 or WP_071362804.1

18. Acetyl-CoA C-acetyltransferase, EC 2.3.1.9
   2 Acetyl-CoA <=> Acetoacetyl-CoA + CoA  (cytosol)
   Genes: WP_005663231.1 or WP_005666958.1 or WP_071360910.1 or WP_071361340.1 or WP_071362798.1

19. 3-hydroxyacyl-CoA dehydrogenase (acetoacetyl-CoA), EC 1.1.1.35
   Acetoacetyl-CoA + H+ + NADH <=> (S)-3-Hydroxybutanoyl-CoA + NAD+  (cytosol)
   Genes: WP_005666956.1

20. 3-hydroxyacyl-CoA dehydrogenase (acetoacetyl-CoA), EC 1.1.1.35
   (S)-3-Hydroxybutanoyl-CoA + NAD+ => Acetoacetyl-CoA + H+ + NADH  (cytosol)
   Genes: WP_005671097.1 or WP_071361717.1 or WP_071363614.1

21. 3-ketoacyl-CoA thiolase, EC 2.3.1.9
   Acetoacetyl-CoA + CoA => 2 Acetyl-CoA  (cytosol)
   Genes: WP_005666958.1 or WP_071361025.1

22. Acetyl-CoA C-acyltransferase (butanoyl-CoA) (r), EC 2.3.1.9
   Acetyl-CoA + Butanoyl-CoA <=> 3-Oxohexanoyl-CoA + CoA  (cytosol)
   Genes: WP_005663231.1 or WP_005666958.1

23. 3-hydroxyacyl-CoA dehydrogenase (3-oxohexanoyl-CoA), EC 1.1.1.35
   3-Oxohexanoyl-CoA + H+ + NADH <=> (S)-3-Hydroxyhexanoyl-CoA + NAD+  (cytosol)
   Genes: WP_005666956.1 or WP_071360661.1

24. 3-hydroxyacyl-CoA dehydrogenase (3-oxohexanoyl-CoA), EC 1.1.1.35
   (S)-3-Hydroxyhexanoyl-CoA + NAD+ => 3-Oxohexanoyl-CoA + H+ + NADH  (cytosol)
   Genes: WP_071361717.1 or WP_071363614.1

25. Acetyl-CoA C-acyltransferase (hexanoyl-CoA) (r), EC 2.3.1.9
   Acetyl-CoA + Hexanoyl-CoA (n-C6:0CoA) <=> 3-Oxooctanoyl-CoA + CoA  (cytosol)
   Genes: WP_005663231.1 or WP_005666958.1

26. 3-hydroxyacyl-CoA dehydrogenase (3-oxooctanoyl-CoA), EC 1.1.1.35
   3-Oxooctanoyl-CoA + H+ + NADH <=> (S)-3-Hydroxyoctanoyl-CoA + NAD+  (cytosol)
   Genes: WP_005666956.1 or WP_071360661.1

27. 3-hydroxyacyl-CoA dehydrogenase (3-oxooctanoyl-CoA), EC 1.1.1.35
   (S)-3-Hydroxyoctanoyl-CoA + NAD+ => 3-Oxooctanoyl-CoA + H+ + NADH  (cytosol)
   Genes: WP_071361717.1 or WP_071363614.1

28. Acetyl-CoA C-acyltransferase (octanoyl-CoA) (r), EC 2.3.1.9
   Acetyl-CoA + Octanoyl-CoA (n-C8:0CoA) <=> 3-Oxodecanoyl-CoA + CoA  (cytosol)
   Genes: WP_005663231.1 or WP_005666958.1

29. 3-hydroxyacyl-CoA dehydrogenase (3-oxodecanoyl-CoA), EC 1.1.1.35
   3-Oxodecanoyl-CoA + H+ + NADH <=> (S)-3-Hydroxydecanoyl-CoA + NAD+  (cytosol)
   Genes: WP_005666956.1 or WP_071360661.1

30. 3-hydroxyacyl-CoA dehydratase (3-hydroxydecanoyl-CoA), EC 4.2.1.74
   (S)-3-Hydroxydecanoyl-CoA <=> Trans-Dec-2-enoyl-CoA + H2O  (cytosol)
   Genes: WP_005666971.1 or WP_005671463.1 or WP_071361889.1 or WP_071362371.1 or WP_071362804.1

31. Acyl-CoA dehydrogenase (decanoyl-CoA), EC 1.3.99.3
   Decanoyl-CoA (n-C10:0CoA) + FAD <=> Trans-Dec-2-enoyl-CoA + FADH2  (cytosol)
   Genes: WP_005666918.1 or WP_005669775.1 or WP_071360662.1 or WP_071363112.1 or WP_071363113.1 or WP_083415386.1

32. 3-hydroxyacyl-CoA dehydrogenase (3-oxodecanoyl-CoA), EC 1.1.1.35
   (S)-3-Hydroxydecanoyl-CoA + NAD+ => 3-Oxodecanoyl-CoA + H+ + NADH  (cytosol)
   Genes: WP_071361717.1 or WP_071363614.1

33. Acetyl-CoA C-acyltransferase (dodecanoyl-CoA) (r), EC 2.3.1.9
   Acetyl-CoA + Dodecanoyl-CoA (n-C12:0CoA) <=> 3-Oxotetradecanoyl-CoA + CoA  (cytosol)
   Genes: WP_005663231.1 or WP_005666958.1

34. 3-hydroxyacyl-CoA dehydrogenase (3-oxotetradecanoyl-CoA), EC 1.1.1.35
   3-Oxotetradecanoyl-CoA + H+ + NADH <=> (S)-3-Hydroxytetradecanoyl-CoA + NAD+  (cytosol)
   Genes: WP_005666956.1 or WP_071360661.1

35. 3-hydroxyacyl-CoA dehydrogenase (3-oxotetradecanoyl-CoA), EC 1.1.1.35
   (S)-3-Hydroxytetradecanoyl-CoA + NAD+ => 3-Oxotetradecanoyl-CoA + H+ + NADH  (cytosol)
   Genes: WP_071361717.1 or WP_071363614.1

36. Acetyl-CoA C-acyltransferase (tetradecanoyl-CoA) (r), EC 2.3.1.9
   Acetyl-CoA + Tetradecanoyl-CoA (n-C14:0CoA) <=> 3-Oxohexadecanoyl-CoA + CoA  (cytosol)
   Genes: WP_005663231.1 or WP_005666958.1

37. 3-hydroxyacyl-CoA dehydrogenase (3-oxohexadecanoyl-CoA), EC 1.1.1.35
   3-Oxohexadecanoyl-CoA + H+ + NADH <=> (S)-3-Hydroxyhexadecanoyl-CoA + NAD+  (cytosol)
   Genes: WP_005666956.1 or WP_071360661.1

38. 3-hydroxyacyl-CoA dehydrogenase (3-oxohexadecanoyl-CoA), EC 1.1.1.35
   (S)-3-Hydroxyhexadecanoyl-CoA + NAD+ => 3-Oxohexadecanoyl-CoA + H+ + NADH  (cytosol)
   Genes: WP_071361717.1 or WP_071363614.1

39. Acetyl-CoA acyltransferase (hexadecanoyl-CoA), (r)
   3-Oxooctadecanoyl-CoA + CoA <=> Acetyl-CoA + Palmitoyl-CoA (n-C16:0CoA)  (cytosol)
   Genes: WP_005666958.1

40. Acetyl-CoA carboxylase, EC 6.4.1.2
   Acetyl-CoA + ATP + Bicarbonate => ADP + H+ + Malonyl-CoA + Phosphate  (cytosol)
   Genes: WP_005669899.1 and WP_071361381.1 and WP_071361382.1 and WP_071361846.1

41. Malonyl-CoA-ACP transacylase, EC 2.3.1.86
   Acyl carrier protein + Malonyl-CoA <=> CoA + Malonyl-[acyl-carrier protein]  (cytosol)
   Genes: WP_071362178.1 or WP_071363323.1 or (WP_005666812.1 and WP_071362178.1)

42. Fatty acid biosynthesis (n-C12:0)
   Acetoacetyl-ACP + 14 H+ + 4 Malonyl-[acyl-carrier protein] + 10 NADPH => 4 Acyl carrier protein + 4 CO2 + Dodecanoyl-ACP (n-C12:0ACP) + 5 H2O + 10 NADP+  (cytosol)
   Genes: WP_005666811.1 and WP_005666813.1 and WP_005667524.1 and WP_071363304.1

43. Acetyl-CoA ACP transacylase, EC 2.3.1.86
   Acyl carrier protein + Acetyl-CoA <=> Acetyl-ACP + CoA  (cytosol)
   Genes: WP_005663922.1 or WP_005666813.1 or WP_071362177.1 or (WP_005666812.1 and WP_071362177.1)

44. Beta-ketoacyl-ACP synthase, EC 2.3.1.86
   Acetyl-ACP + H+ + Malonyl-[acyl-carrier protein] => Acyl carrier protein + Acetoacetyl-ACP + CO2  (cytosol)
   Genes: WP_005663922.1 or WP_005666813.1 or WP_071362177.1

45. Fatty acid biosynthesis (n-C14:0)
   Acetoacetyl-ACP + 17 H+ + 5 Malonyl-[acyl-carrier protein] + 12 NADPH => 5 Acyl carrier protein + 5 CO2 + 6 H2O + Myristoyl-ACP (n-C14:0ACP) + 12 NADP+  (cytosol)
   Genes: WP_005666811.1 and WP_005666813.1 and WP_005667524.1 and WP_071363304.1

46. Fatty acid biosynthesis (n-C16:0)
   Acetoacetyl-ACP + 20 H+ + 6 Malonyl-[acyl-carrier protein] + 14 NADPH => 6 Acyl carrier protein + 6 CO2 + 7 H2O + 14 NADP+ + Palmitoyl-ACP (n-C16:0ACP)  (cytosol)
   Genes: WP_005666811.1 and WP_005666813.1 and WP_005667524.1 and WP_071363304.1

47. 3-hydroxy-myristoyl-ACP synthesis
   Dodecanoyl-ACP (n-C12:0ACP) + 2 H+ + Malonyl-[acyl-carrier protein] + NADPH => (R)-3-Hydroxytetradecanoyl-[acyl-carrier protein] + Acyl carrier protein + CO2 + NADP+  (cytosol)
   Genes: WP_005666811.1 and WP_005666813.1

48. Beta-ketoacyl-ACP synthase (2), EC 2.3.1.180
   Acetyl-CoA + H+ + Malonyl-[acyl-carrier protein] => Acetoacetyl-ACP + CO2 + CoA  (cytosol)
   Genes: WP_005663922.1 or WP_005666813.1 or WP_071362177.1

49. Malonyl-ACP decarboxylase, EC 4.1.1.87
   H+ + Malonyl-[acyl-carrier protein] => Acetyl-ACP + CO2  (cytosol)
   Genes: WP_005663922.1 or WP_005666813.1 or WP_071362177.1

50. Acetyl-CoA C-acyltransferase (decanoyl-CoA) (r), EC 2.3.1.9
   3-Oxododecanoyl-CoA + CoA => Acetyl-CoA + Decanoyl-CoA (n-C10:0CoA)  (cytosol)
   Genes: WP_005663231.1 or WP_005666958.1

51. 3-hydroxyacyl-CoA dehydrogenase (3-oxododecanoyl-CoA), EC 1.1.1.35
   3-Oxododecanoyl-CoA + H+ + NADH <=> (S)-3-Hydroxydodecanoyl-CoA + NAD+  (cytosol)
   Genes: WP_005666956.1 or WP_071360661.1

52. 3-hydroxyacyl-CoA dehydrogenase (3-oxododecanoyl-CoA), EC 1.1.1.35
   (S)-3-Hydroxydodecanoyl-CoA + NAD+ => 3-Oxododecanoyl-CoA + H+ + NADH  (cytosol)
   Genes: WP_071361717.1 or WP_071363614.1

53. 3-hydroxyacyl-CoA dehydrogenase (3-oxooctadecanoyl-CoA), peroxisomal, EC 1.1.1.35
   3-Oxooctadecanoyl-CoA + H+ + NADH <=> (S)-3-Hydroxyoctadecanoyl-CoA + NAD+  (cytosol)
   Genes: WP_005666956.1

54. 3-hydroxyacyl-CoA dehydrogenase (3-oxooctadecanoyl-CoA), EC 1.1.1.35
   (S)-3-Hydroxyoctadecanoyl-CoA + NAD+ => 3-Oxooctadecanoyl-CoA + H+ + NADH  (cytosol)
   Genes: WP_071361717.1

Subsystem: Membrane Lipid Metabolism